Glycine cleavage in Thiomonas intermedia ATCC 15466

Genome GCF_002028405.1 (Betaproteobacteria); 5 of 5 orthologous groups present.

- GcvP1, Glycine cleavage system protein P (pyridoxal-binding), N-terminal domain (COG0403; EC 1.4.4.2): BVH73_RS10615 (WP_079418493.1, 958 aa)
  N(6)-[(R)-lipoyl]-L-lysyl-[glycine-cleavage complex H protein] + glycine + H(+) = N(6)-[(R)-S(8)-aminomethyldihydrolipoyl]-L-lysyl-[glycine-cleavage complex H protein] + CO2
- GcvP2, Glycine cleavage system protein P (pyridoxal-binding), C-terminal domain (COG1003; EC 1.4.4.2): BVH73_RS10615 (WP_079418493.1, 958 aa)
  N(6)-[(R)-lipoyl]-L-lysyl-[glycine-cleavage complex H protein] + glycine + H(+) = N(6)-[(R)-S(8)-aminomethyldihydrolipoyl]-L-lysyl-[glycine-cleavage complex H protein] + CO2
- GcvT, Glycine cleavage system protein T (aminomethyltransferase) (COG0404; EC 2.1.2.10): BVH73_RS10605 (WP_079418489.1, 385 aa)
  N(6)-[(R)-S(8)-aminomethyldihydrolipoyl]-L-lysyl-[protein] + (6S)-5,6,7,8-tetrahydrofolate = N(6)-[(R)-dihydrolipoyl]-L-lysyl-[protein] + (6R)-5,10-methylene-5,6,7,8-tetrahydrofolate + NH4(+)
- GcvH, Glycine cleavage system protein H (lipoate-binding) (COG0509): BVH73_RS10610 (WP_079418491.1, 124 aa)
- Lpd, Dihydrolipoyl dehydrogenase (COG1249; EC 1.8.1.4): BVH73_RS08800 (WP_079417922.1, 467 aa), BVH73_RS11785 (WP_079418900.1, 609 aa), BVH73_RS14700 (WP_079419923.1, 477 aa)
  N(6)-[(R)-dihydrolipoyl]-L-lysyl-[protein] + NAD(+) = N(6)-[(R)-lipoyl]-L-lysyl-[protein] + NADH + H(+)
